# Starch and sucrose metabolism - Desulfitobacterium dichloroeliminans
KEGG pathway ddl00500
Organism: Desulfitobacterium dichloroeliminans (Prokaryotes > Bacteria > Clostridia > Desulfitobacterium)
The steps and any description are KEGG's general ones. This genome's genes are matched to them by orthology.
Class: Metabolism > Carbohydrate metabolism

[Glycogen biosynthesis, glucose-1P => glycogen/starch (module M00854, complete in this genome)]
Step 1: D-Glucose 1-phosphate => UDP-glucose. UTP + D-Glucose 1-phosphate <=> Diphosphate + UDP-glucose (R00289, EC 2.7.7.9). Catalysed by UTP--glucose-1-phosphate uridylyltransferase: Desdi_3244.
Step 2: UDP-glucose => Amylose. Reaction R00292. No gene is listed for this step.
Step 3: From the substrate of step 1: D-Glucose 1-phosphate => ADP-glucose. ATP + D-Glucose 1-phosphate <=> Diphosphate + ADP-glucose (R00948, EC 2.7.7.27). Catalysed by glucose-1-phosphate adenylyltransferase: Desdi_2211, Desdi_2212.
Step 4: ADP-glucose => Amylose. ADP-glucose + Amylose <=> ADP + Amylose (R02421, EC 2.4.1.21). Catalysed by starch synthase: Desdi_2210.
Step 5: Amylose <=> Starch (R02110, EC 2.4.1.18). Catalysed by 1,4-alpha-glucan branching enzyme: Desdi_2214.

[Glycogen degradation, glycogen => glucose-6P (module M00855, partly present)]
Step 1: Starch => D-Glucose 1-phosphate. Starch + Orthophosphate <=> Amylose + D-Glucose 1-phosphate (R02111, EC 2.4.1.1). Catalysed by glycogen phosphorylase: Desdi_2213.
Step 2: D-Glucose 1-phosphate <=> D-Glucose 6-phosphate (R08639, EC 5.4.2.2). Catalysed by phosphoglucomutase: Desdi_1936.

[Further reactions]
  D-Glucose => D-Glucose 6-phosphate. ATP + D-Glucose <=> ADP + D-Glucose 6-phosphate (R00299, EC 2.7.1.2). Catalysed by glucokinase: Desdi_2207.
  D-Glucose 6-phosphate <=> D-Fructose 6-phosphate (R00771, EC 5.3.1.9). Catalysed by glucose-6-phosphate isomerase: Desdi_2208.

[Modules complete in this genome]
  Glycogen biosynthesis, glucose-1P => glycogen/starch (M00854)
